One subsystem of EMBL GEMs Phaeobacter porticola P97, a genome-scale metabolic model of Phaeobacter porticola P97: 4 reactions and 4 genes.
The model file names no subsystems; reactions are grouped by the subsystem or pathway that their identifiers have in BiGG, VMH, KEGG or MetaCyc, so a group may be only a fragment of its pathway.

reaction | equation | compartment | EC | gene rule | PMID
Glycine C acetyltransferase  irreversible | L-2-Amino-3-oxobutanoate + CoA => Acetyl-CoA + Glycine | cytosol | 2.3.1.37 | WP_072506167.1 | -
HSDx | L-Homoserine + NAD+ <=> L-Aspartate 4-semialdehyde + H+ + NADH | cytosol | 1.1.1.3 | WP_072503992.1 | -
L-allo-Threonine Aldolase | L-Allo-threonine => Acetaldehyde + Glycine | cytosol | 4.1.2.5 | WP_072504278.1 or WP_072505197.1 | -
Threonine aldolase | L-Threonine => Acetaldehyde + Glycine | cytosol | 4.1.2.5 | WP_072504278.1 or WP_072505197.1 | -

Subsystem: Glycine, serine, alanine, and threonine metabolism